methylerythritol phosphate pathway I

Organism: Setaria italica
Source: SetariaCyc table of 20230103 (computationally predicted pathway/genome database)

Identifier: NONMEVIPP-PWY
Synonyms: nonmevalonate isopentenyl diphosphate biosynthesis; methylerythritol phosphate degradation; MEP degradation; deoxyxylulose phosphate pathway; DOXP pathway; Rohmer pathway; isopentenyl diphosphate biosynthesis -- mevalonate-independent; nonmevalonate isoprenoid pathway; MEP pathway
Pathway class: Methylerythritol Phosphate Pathways
Part of: superpathway of geranylgeranyl diphosphate biosynthesis II (via MEP)
Linked pathways: 3-methylbut-3-en-1-yl diphosphate -> geranyl diphosphate biosynthesis -> Polyprenyl Biosynthesis; prenyl diphosphate -> geranyl diphosphate biosynthesis; D-glyceraldehyde 3-phosphate -> Glycolysis; pyruvate -> Glycolysis
Evidence in the reference record: experimental

Summary (from the reference record of this pathway):
General Information: The biosynthesis of isopentenyl diphosphate (IPP) occurs via two distinct routes: the mevalonate pathway I (MVA pathway) and the methylerythritol phosphate pathway I (MEP pathway, this pathway). In the former, IPP is synthesized from the condensation of three acetyl-CoA molecules; in contrast, in the MEP pathway IPP is synthesized via the condensation of pyruvate and D-glyceraldehyde 3-phosphate. For many years, the MVA pathway was considered to be the sole source of IPP in all living organisms, however, several inconsistencies led to the discovery of the MEP pathway in bacteria and plants. In plants the MVA pathway is located in the cytosol whilst the MEP pathway is found in plastids. In addition to the plastids of plants, the MEP pathway is present in many bacteria. However, it is not present in mammals.

Steps:
1. H+ + pyruvate + D-glyceraldehyde 3-phosphate => 1-deoxy-D-xylulose 5-phosphate + CO2 (EC 2.2.1.7; DXS-RXN)
   enzyme: 1-deoxy-D-xylulose-5-phosphate synthase, encoded by Seita.4G031100, Seita.3G245500, Seita.2G068200
2. 1-deoxy-D-xylulose 5-phosphate + NADPH + H+ => 2-C-methyl-D-erythritol 4-phosphate + NADP+ (EC 1.1.1.267; DXPREDISOM-RXN)
   enzyme: 1-deoxy-D-xylulose 5-phosphate reductoisomerase, encoded by Seita.5G071800, Seita.2G068200
3. H+ + 2-C-methyl-D-erythritol 4-phosphate + CTP => 4-(cytidine 5'-diphospho)-2-C-methyl-D-erythritol + diphosphate (EC 2.7.7.60; 2.7.7.60-RXN)
   enzyme: 2-C-methyl-D-erythritol 4-phosphate cytidylyltransferase, encoded by Seita.5G407200
4. 4-(cytidine 5'-diphospho)-2-C-methyl-D-erythritol + ATP => H+ + 2-phospho-4-(cytidine 5'-diphospho)-2-C-methyl-D-erythritol + ADP (EC 2.7.1.148; 2.7.1.148-RXN)
   enzyme: 4-(cytidine 5'-diphospho)-2-C-methyl-D-erythritol kinase, encoded by Seita.5G351100
5. 2-phospho-4-(cytidine 5'-diphospho)-2-C-methyl-D-erythritol => 2-C-methyl-D-erythritol-2,4-cyclodiphosphate + CMP (EC 4.6.1.12; RXN0-302)
   enzyme: 2-C-methyl-D-erythritol 2,4-cyclodiphosphate synthase, encoded by Seita.1G272600
6. 2-C-methyl-D-erythritol-2,4-cyclodiphosphate + a reduced flavodoxin => (E)-4-hydroxy-3-methylbut-2-en-1-yl diphosphate + an oxidized flavodoxin + H2O + H+ (EC 1.17.7.3; RXN-15878)
   no enzyme is linked to this step in the database
7. (E)-4-hydroxy-3-methylbut-2-en-1-yl diphosphate + 2 reduced ferredoxin [iron-sulfur] cluster + 2 H+ => 3-methylbut-3-en-1-yl diphosphate + 2 oxidized ferredoxin [iron-sulfur] cluster + H2O (EC 1.17.7.4; ISPH2-RXN)
   enzyme: isopentenyl-diphosphate:NAD(P)+ oxidoreductase, encoded by Seita.9G105500, Seita.9G105600
8. 3-methylbut-3-en-1-yl diphosphate <=> prenyl diphosphate (EC 5.3.3.2; IPPISOM-RXN)
   enzyme: isopentenyl-diphosphate Δ-isomerase, encoded by Seita.1G348400, Seita.3G241900, Seita.2G343900, Seita.2G344000
9. (E)-4-hydroxy-3-methylbut-2-en-1-yl diphosphate + 2 reduced ferredoxin [iron-sulfur] cluster + 2 H+ => prenyl diphosphate + 2 oxidized ferredoxin [iron-sulfur] cluster + H2O (EC 1.17.7.4; RXN0-884)
   enzyme: dimethylallyl-diphosphate:NAD(P)+ oxidoreductase, encoded by Seita.9G105500, Seita.9G105600
   follows step 6

Genes (13): Seita.4G031100, Seita.3G245500, Seita.2G068200, Seita.5G071800, Seita.5G407200, Seita.5G351100, Seita.1G272600, Seita.9G105500, Seita.9G105600, Seita.1G348400, Seita.3G241900, Seita.2G343900, Seita.2G344000
